Dusp9
Organism: Mus musculus (translated from human by orthology)
Evidence: text mining, prediction, high-throughput screens or automatic expansion of pathway diagrams; not curated as such by hand
Identifier: Q7TNL7

Text-mined or predicted regulation:
Transcription factors without a cited paper, each regulates transcription of Dusp9: Cebpa, Ctcf, Egr1, Hnf4a, Mitf, Sox2, Tfap2c [PAZAR, DoRothEA confidence D]; Cebpb, E2f6, Gata2, Jund, Max, Tal1 [ENCODE-distal]; Cebpd, Etv4, Hbp1, Zbtb7a [ReMap, DoRothEA confidence D]; E2f1 [JASPAR, PAZAR, DoRothEA confidence C]; Hnf4g [HOCOMOCO, ReMap, DoRothEA confidence C]